Organism: Oryza sativa ssp. japonica
Source: MapMan bin assignment (PLAZA 5.0)

CAK kinase module (3):
LOC4334040, LOC4340268, LOC4350497

Core module (9):
LOC4336358, LOC4325640, LOC4337788, LOC4328152, LOC4345313, LOC4338052, Os05g0108500, LOC4337426, LOC4343686

MapMan bin: DNA damage response > nucleotide excision repair (NER) > multi-functional TFIIh complex
Identifier: 14.6.3
Parent bin: DNA damage response > nucleotide excision repair (NER)
Child terms with annotated genes: DNA damage response > nucleotide excision repair (NER) > multi-functional TFIIh complex > CAK kinase module (3); DNA damage response > nucleotide excision repair (NER) > multi-functional TFIIh complex > core module (9)
